Organism: Populus trichocarpa
Source: MapMan bin assignment (PLAZA 5.0)

Genes assigned to this bin (3):
- LOC7479329 (protein SPA1-RELATED 2)
- LOC7492759 (protein SUPPRESSOR OF PHYA-105 1)
- LOC18097053 (protein SPA1-RELATED 2)

MapMan bin: External stimuli response > light > red/far red light > substrate adaptor module of CUL4-DDB1 ubiquitin ligase complex > regulator component SPA
Identifier: 26.1.1.3.2
Parent bin: External stimuli response > light > red/far red light > substrate adaptor module of CUL4-DDB1 ubiquitin ligase complex
